# Two-component system - Gordonia iterans
KEGG pathway git02020
Organism: Gordonia iterans (Prokaryotes > Bacteria > Actinomycetota > Gordonia)
Projected from a reference pathway through KEGG orthologs, so not all of it need apply to this organism.
Class: Environmental Information Processing > Signal transduction

[Interactions and regulation (reference wiring, genes placed by orthology)]
- Orthophosphate is linked to C6V83_17100 [senX3] (relation type not given).
- C6V83_17100 [senX3] activates C6V83_17095 [regX3] by phosphorylation.
- C6V83_17095 [regX3] induces expression of pstS and C6V83_17100 [senX3].
- Potassium cation activates C6V83_01735 [kdpD].
- C6V83_01735 [kdpD] activates C6V83_01740 [kdpE] by phosphorylation.
- C6V83_01740 [kdpE] induces expression of C6V83_01720 [kdpA] and kdpB.

[Genes]
- C6V83_03085: alkaline phosphatase [K01113; EC 3.1.3.1]
- [EC:3.1.3.1]
- C6V83_17100: two-component sensor histidine kinase [K07768; EC 2.7.13.3]
- C6V83_17095: DNA-binding response regulator [K07776]
- pstS (C6V83_04545): phosphate ABC transporter substrate-binding protein PstS [K02040]
- C6V83_07365: serine protease [K04771; EC 3.4.21.107]
- C6V83_01735: histidine kinase [K07646; EC 2.7.13.3]
- C6V83_01740: DNA-binding response regulator [K07667]
- C6V83_01720: potassium-transporting ATPase subunit KdpA [K01546]
- kdpB (C6V83_01725): K(+)-transporting ATPase subunit [K01547; EC 7.2.2.6]
- C6V83_01730: potassium-transporting ATPase subunit
